Glycolysis / Gluconeogenesis - Streptomyces formicae
KEGG pathway sfk00010
Organism: Streptomyces formicae (Prokaryotes > Bacteria > Actinomycetota > Streptomyces)
Derived from the reference map by orthology, which does not show that the pathway is active here.
Class: Metabolism > Carbohydrate metabolism

## Glycolysis (Embden-Meyerhof pathway), glucose => pyruvate (module M00001, complete in this genome)
1) alpha-D-Glucose => alpha-D-Glucose 6-phosphate. ATP + alpha-D-Glucose <=> ADP + alpha-D-Glucose 6-phosphate (R01786, EC 2.7.1.2). Catalysed by glucokinase: KY5_0889c, KY5_2111c, KY5_3680, KY5_6629. Alternatively: Polyphosphate + alpha-D-Glucose <=> Polyphosphate + alpha-D-Glucose 6-phosphate (R02189, EC 2.7.1.63). Catalysed by polyphosphate glucokinase: KY5_5180.
2) alpha-D-Glucose 6-phosphate <=> D-Fructose 6-phosphate (R13199, EC 5.3.1.9). Catalysed by glucose-6-phosphate isomerase: KY5_1866c.
3) D-Fructose 6-phosphate => D-Fructose 1,6-bisphosphate. ATP + D-Fructose 6-phosphate <=> ADP + D-Fructose 1,6-bisphosphate (R00756, EC 2.7.1.11). Catalysed by ATP-dependent phosphofructokinase / diphosphate-dependent phosphofructokinase: KY5_0348, KY5_2102c, KY5_5552.
4) D-Fructose 1,6-bisphosphate <=> Glycerone phosphate + D-Glyceraldehyde 3-phosphate (R01068, EC 4.1.2.13). Catalysed by fructose-bisphosphate aldolase, class II: KY5_0987, KY5_4254.
5) Glycerone phosphate <=> D-Glyceraldehyde 3-phosphate. D-Glyceraldehyde 3-phosphate <=> Glycerone phosphate (R01015, EC 5.3.1.1). Catalysed by triosephosphate isomerase (TIM): KY5_1869c.
6) D-Glyceraldehyde 3-phosphate <=> 3-Phospho-D-glyceroyl phosphate. D-Glyceraldehyde 3-phosphate + Orthophosphate + NAD+ <=> 3-Phospho-D-glyceroyl phosphate + NADH + H+ (R01061, EC 1.2.1.12). Catalysed by glyceraldehyde 3-phosphate dehydrogenase (phosphorylating): KY5_1871c, KY5_6416c, KY5_7208.
7) 3-Phospho-D-glyceroyl phosphate <=> 3-Phospho-D-glycerate. ATP + 3-Phospho-D-glycerate <=> ADP + 3-Phospho-D-glyceroyl phosphate (R01512, EC 2.7.2.3). Catalysed by phosphoglycerate kinase: KY5_1870c.
8) 3-Phospho-D-glycerate <=> 2-Phospho-D-glycerate. 2-Phospho-D-glycerate <=> 3-Phospho-D-glycerate (R01518, EC 5.4.2.11). Catalysed by 2,3-bisphosphoglycerate-dependent phosphoglycerate mutase: KY5_3745c.
9) 2-Phospho-D-glycerate <=> Phosphoenolpyruvate. 2-Phospho-D-glycerate <=> Phosphoenolpyruvate + H2O (R00658, EC 4.2.1.11). Catalysed by enolase 1/2/3: KY5_3293c, KY5_4321c.
10) Phosphoenolpyruvate => Pyruvate. ATP + Pyruvate <=> ADP + Phosphoenolpyruvate (R00200, EC 2.7.1.40). Catalysed by pyruvate kinase: KY5_1972c, KY5_5549c.

## Gluconeogenesis, oxaloacetate => fructose-6P (module M00003, complete in this genome)
1) Oxaloacetate => Phosphoenolpyruvate. GTP + Oxaloacetate <=> GDP + Phosphoenolpyruvate + CO2 (R00431, EC 4.1.1.32). Catalysed by phosphoenolpyruvate carboxykinase (GTP): KY5_5116. Alternatively: ITP + Oxaloacetate <=> IDP + Phosphoenolpyruvate + CO2 (R00726, EC 4.1.1.32). Catalysed by phosphoenolpyruvate carboxykinase (GTP): KY5_5116.
2) Phosphoenolpyruvate <=> 2-Phospho-D-glycerate. Reaction R00658 (KY5_3293c, KY5_4321c), as in step 9 of module M00001.
3) 2-Phospho-D-glycerate <=> 3-Phospho-D-glycerate. Reaction R01518 (KY5_3745c), as in step 8 of module M00001.
4) 3-Phospho-D-glycerate <=> 3-Phospho-D-glyceroyl phosphate. Reaction R01512 (KY5_1870c), as in step 7 of module M00001.
5) 3-Phospho-D-glyceroyl phosphate <=> D-Glyceraldehyde 3-phosphate. Reaction R01061 (KY5_1871c, KY5_6416c, KY5_7208), as in step 6 of module M00001.
6) D-Glyceraldehyde 3-phosphate <=> Glycerone phosphate. Reaction R01015 (KY5_1869c), as in step 5 of module M00001.
7) Glycerone phosphate + D-Glyceraldehyde 3-phosphate <=> D-Fructose 1,6-bisphosphate. Reaction R01068 (KY5_0987, KY5_4254), as in step 4 of module M00001.
8) D-Fructose 1,6-bisphosphate => D-Fructose 6-phosphate. D-Fructose 1,6-bisphosphate + H2O <=> D-Fructose 6-phosphate + Orthophosphate (R00762, EC 3.1.3.11). Catalysed by fructose-1,6-bisphosphatase II: KY5_5173c.

## Pyruvate oxidation, pyruvate => acetyl-CoA (module M00307, complete in this genome)
1) Pyruvate + Thiamin diphosphate => 2-(alpha-Hydroxyethyl)thiamine diphosphate. Pyruvate + Thiamin diphosphate <=> 2-(alpha-Hydroxyethyl)thiamine diphosphate + CO2 (R00014, EC 1.2.4.1). Catalysed by pyruvate dehydrogenase E1 component: KY5_0932, KY5_2168, KY5_2447.
2) 2-(alpha-Hydroxyethyl)thiamine diphosphate + Enzyme N6-(lipoyl)lysine <=> [Dihydrolipoyllysine-residue acetyltransferase] S-acetyldihydrolipoyllysine + Thiamin diphosphate (R03270, EC 1.2.4.1). Catalysed by pyruvate dehydrogenase E1 component: KY5_0932, KY5_2168, KY5_2447.
3) [Dihydrolipoyllysine-residue acetyltransferase] S-acetyldihydrolipoyllysine <=> Acetyl-CoA + Enzyme N6-(dihydrolipoyl)lysine. Acetyl-CoA + Enzyme N6-(dihydrolipoyl)lysine <=> CoA + [Dihydrolipoyllysine-residue acetyltransferase] S-acetyldihydrolipoyllysine (R02569, EC 2.3.1.12). Catalysed by pyruvate dehydrogenase E2 component (dihydrolipoyllysine-residue acetyltransferase): KY5_2166.
- Alternative to steps 1-3: Pyruvate => Acetyl-CoA. Pyruvate + CoA + NAD+ <=> Acetyl-CoA + CO2 + NADH + H+ (R00209, EC 1.2.1.104). Catalysed by pyruvate dehydrogenase E1 component: KY5_0932, KY5_2168, KY5_2447; dihydrolipoyl dehydrogenase: KY5_0322, KY5_2165; pyruvate dehydrogenase E2 component (dihydrolipoyllysine-residue acetyltransferase): KY5_2166. Alternatively: 2 Reduced ferredoxin + Acetyl-CoA + CO2 + 2 H+ <=> 2 Oxidized ferredoxin + Pyruvate + CoA (R01196, EC 1.2.7.11). Catalysed by 2-oxoglutarate/2-oxoacid ferredoxin oxidoreductase subunit alpha: KY5_4744c; 2-oxoglutarate/2-oxoacid ferredoxin oxidoreductase subunit beta: KY5_4743c.
4) Enzyme N6-(dihydrolipoyl)lysine <=> Enzyme N6-(lipoyl)lysine. Enzyme N6-(dihydrolipoyl)lysine + NAD+ <=> Enzyme N6-(lipoyl)lysine + NADH + H+ (R07618, EC 1.8.1.4). Catalysed by dihydrolipoyl dehydrogenase: KY5_0322, KY5_2165.

## Further reactions
- alpha-D-Glucose <=> beta-D-Glucose (R01602, EC 5.1.3.3). Catalysed by aldose 1-epimerase: KY5_2471, KY5_4252.
- beta-D-Glucose => beta-D-Glucose 6-phosphate. ATP + beta-D-Glucose <=> ADP + beta-D-Glucose 6-phosphate (R01600, EC 2.7.1.2). Catalysed by glucokinase: KY5_0889c, KY5_2111c, KY5_3680, KY5_6629.
- beta-D-Glucose => beta-D-Glucose 6-phosphate. Polyphosphate + beta-D-Glucose <=> Polyphosphate + beta-D-Glucose 6-phosphate (R02187, EC 2.7.1.63). Catalysed by polyphosphate glucokinase: KY5_5180.
- alpha-D-Glucose 6-phosphate <=> beta-D-Glucose 6-phosphate (R02739, EC 5.3.1.9). Catalysed by glucose-6-phosphate isomerase: KY5_1866c.
- alpha-D-Glucose 6-phosphate <=> beta-D-Fructose 6-phosphate (R02740, EC 5.3.1.9). Catalysed by glucose-6-phosphate isomerase: KY5_1866c.
- D-Fructose 6-phosphate <=> D-Fructose 1,6-bisphosphate. Diphosphate + D-Fructose 6-phosphate <=> Orthophosphate + D-Fructose 1,6-bisphosphate (R00764, EC 2.7.1.90). Catalysed by ATP-dependent phosphofructokinase / diphosphate-dependent phosphofructokinase: KY5_0348, KY5_2102c, KY5_5552.
- Pyruvate <=> Phosphoenolpyruvate. ATP + Pyruvate + Orthophosphate <=> AMP + Phosphoenolpyruvate + Diphosphate (R00206, EC 2.7.9.1). Catalysed by pyruvate, orthophosphate dikinase: KY5_2558.
- Acetyl-CoA => Acetate. ATP + Acetate + CoA <=> ADP + Acetyl-CoA + Orthophosphate (R00229, EC 6.2.1.13). Catalysed by acetate---CoA ligase (ADP-forming): KY5_3535.
- Acetate => Acetyl-CoA. ATP + Acetate + CoA <=> AMP + Diphosphate + Acetyl-CoA (R00235, EC 6.2.1.1). Catalysed by acetyl-CoA synthetase: KY5_4346c, KY5_6513.
- Acetaldehyde <=> Acetate. Acetaldehyde + NAD+ + H2O <=> Acetate + NADH + H+ (R00710, EC 1.2.1.3). Catalysed by aldehyde dehydrogenase (NAD+): KY5_1575c, KY5_2391c, KY5_4437, KY5_5045c.
- Acetaldehyde <=> Acetate. Acetaldehyde + NADP+ + H2O <=> Acetate + NADPH + H+ (R00711, EC 1.2.1.-). Catalysed by aldehyde dehydrogenase: KY5_0560.
- Ethanol <=> Acetaldehyde. Ethanol + NADP+ <=> Acetaldehyde + NADPH + H+ (R00746, EC 1.1.1.2). Catalysed by alcohol dehydrogenase (NADP+): KY5_1056, KY5_5087c.
- Ethanol <=> Acetaldehyde. Ethanol + NAD+ <=> Acetaldehyde + NADH + H+ (R00754, EC 1.1.1.1). Catalysed by S-(hydroxymethyl)glutathione dehydrogenase / alcohol dehydrogenase: KY5_1574c, KY5_2365c; acetaldehyde dehydrogenase / alcohol dehydrogenase: KY5_1622c; alcohol dehydrogenase, propanol-preferring: KY5_0916c.
- D-Glucose => alpha-D-Glucose 6-phosphate. Protein N(pi)-phospho-L-histidine + D-Glucose <=> Protein histidine + alpha-D-Glucose 6-phosphate (R02738, EC 2.7.1.199). Catalysed by sugar PTS system EIIA component: KY5_1119.
- Salicin => Salicin 6-phosphate. Protein N(pi)-phospho-L-histidine + Salicin <=> Protein histidine + Salicin 6-phosphate (R04394, EC 2.7.1.-). Catalysed by sugar PTS system EIIA component: KY5_1119.
- Salicin 6-phosphate => beta-D-Glucose 6-phosphate. Salicin 6-phosphate + H2O <=> Salicyl alcohol + beta-D-Glucose 6-phosphate (R05134, EC 3.2.1.86). Catalysed by 6-phospho-beta-glucosidase: KY5_2803, KY5_7006.
- Arbutin => Arbutin 6-phosphate. Protein N(pi)-phospho-L-histidine + Arbutin <=> Protein histidine + Arbutin 6-phosphate (R05132, EC 2.7.1.-). Catalysed by sugar PTS system EIIA component: KY5_1119.
- Arbutin 6-phosphate => beta-D-Glucose 6-phosphate. Arbutin 6-phosphate + H2O <=> Hydroquinone + beta-D-Glucose 6-phosphate (R05133, EC 3.2.1.86). Catalysed by 6-phospho-beta-glucosidase: KY5_2803, KY5_7006.

## Modules complete in this genome
- Glycolysis, core module involving three-carbon compounds (M00002)
- Gluconeogenesis, oxaloacetate => fructose-6P (M00003)
- Glycolysis (Embden-Meyerhof pathway), glucose => pyruvate (M00001)
- Pyruvate oxidation, pyruvate => acetyl-CoA (M00307)
